EMBL GEMs Agrococcus casei LMG 22410: Redox Metabolism
Organism: Agrococcus casei LMG 22410
5 reactions and 4 genes.
The model file names no subsystems; reactions are grouped by the subsystem or pathway that their identifiers have in BiGG, VMH, KEGG or MetaCyc, so a group may be only a fragment of its pathway.

reaction | equation | compartment | EC | gene rule | PMID
Aldehyde dehydrogenase  formaldehyde  NAD | Formaldehyde + H2O + NAD+ => Formate + 2 H+ + NADH | cytosol | 1.2.1.46 | CZ674_RS08670 or CZ674_RS12930 | -
BMNMSHS | Mycothiol (reduced) + Bimane => 2 H+ + Bimane conjugated mycothiol (mtb) | cytosol | - | - | -
Cys-1D-myo-inositol 2-deoxy-D-glucopyranoside synthase | ATP + L-Cysteine + 1D-myo-inositol 2-deoxy-D-glucopyranoside => AMP + 2 H+ + Diphosphate + Cys-1D-myo-inositol 2-deoxy-D-glucopyranoside | cytosol | - | CZ674_RS06500 | -
MYCTR | NADP+ + 2 Mycothiol (reduced) <=> H+ + NADPH + Mycothiol (oxidized - dimer) | cytosol | - | CZ674_RS09165 | -
MYCTR2 | Oxidized glutathione + 2 Mycothiol (reduced) <=> 2 Reduced glutathione + Mycothiol (oxidized - dimer) | cytosol | - | CZ674_RS09165 | -

Genes: CZ674_RS08670, CZ674_RS12930, CZ674_RS06500, CZ674_RS09165